1-deoxy-D-xylulose 5-phosphate biosynthesis in Crystallibacter crystallopoietes

Class: Metabolic intermediate biosynthesis. Proteins placed by automatic annotation (unreviewed entries).

Sub-pathway: 1-deoxy-D-xylulose 5-phosphate from D-glyceraldehyde 3-phosphate and pyruvate
Step 1 of 1: 1-deoxy-D-xylulose-5-phosphate synthase (EC 2.2.1.7). Genes: dxs (SAMN04489742_4346, A0A1H1GUZ8)
  D-glyceraldehyde 3-phosphate + pyruvate + H(+) = 1-deoxy-D-xylulose 5-phosphate + CO2 [RHEA:12605]
